# Tyrosine metabolism - Georgenia sp. TF02-10
KEGG pathway gew00350
Organism: Georgenia sp. TF02-10 (Prokaryotes > Bacteria > Actinomycetota > Georgenia)
The steps and any description are KEGG's general ones. This genome's genes are matched to them by orthology.
Only part of this genome's gene assignments is listed here.
Class: Metabolism > Amino acid metabolism

Reactions:
* L-Tyrosine <=> 3-(4-Hydroxyphenyl)pyruvate. L-Tyrosine + 2-Oxoglutarate <=> 3-(4-Hydroxyphenyl)pyruvate + L-Glutamate (R00734, EC 2.6.1.1, 2.6.1.9). Catalysed by aspartate aminotransferase: MF406_15935; histidinol-phosphate aminotransferase: MF406_07220.
* 2-Hydroxy-5-carboxymethylmuconate semialdehyde <=> 5-Carboxymethyl-2-hydroxymuconate. 2-Hydroxy-5-carboxymethylmuconate semialdehyde + NAD+ + H2O <=> 5-Carboxymethyl-2-hydroxymuconate + NADH + H+ (R04418, EC 1.2.1.60). Catalysed by 5-carboxymethyl-2-hydroxymuconic-semialdehyde dehydrogenase: hpaE (MF406_15130).
* 3,4-Dihydroxyphenylethyleneglycol <=> 3,4-Dihydroxymandelaldehyde. 3,4-Dihydroxyphenylethyleneglycol + NAD+ <=> 3,4-Dihydroxymandelaldehyde + NADH + H+ (R04880, EC 1.1.1.1). Catalysed by acetaldehyde dehydrogenase / alcohol dehydrogenase: adhE (MF406_13670).
